Chromatin organisation > DNA methylation > RNA-independent DNA methylation > ASI1-AIPP1-EDM2 chromatin silencing regulator complex > component AIPP1/EDM3
Schrenkiella parvula, MapMan bin assignment (PLAZA 5.0)

Identifier: 12.5.2.5.2
Parent bin: Chromatin organisation > DNA methylation > RNA-independent DNA methylation > ASI1-AIPP1-EDM2 chromatin silencing regulator complex

Genes assigned to this bin (2):
- Sp1g04800
- Sp1g04950
